One subsystem of EMBL GEMs Thiothrix flexilis DSM 14609, a genome-scale metabolic model of Thiothrix flexilis DSM 14609: 6 reactions and 4 genes.
The model file names no subsystems; reactions are grouped by the subsystem or pathway that their identifiers have in BiGG, VMH, KEGG or MetaCyc, so a group may be only a fragment of its pathway.

1. Nicotinate-mononucleotide adenylyltransferase, EC 6.3.5.1
   ATP + Deamino-NAD+ + L-Glutamine + H2O -> AMP + L-Glutamate + H+ + NAD+ + Diphosphate  (cytosol)
   Genes: WP_020558010.1

2. Nicotinate D-ribonucleotide synthase (ATP), EC 2.7.1.173
   ATP + Nicotinate D-ribonucleoside -> ADP + H+ + Nicotinate D-ribonucleotide  (cytosol)
   Genes: WP_020559196.1 or WP_020561150.1

3. Nicotinamide ribonucleotide phosphohydrolase, EC 3.1.3.5
   H2O + NMN -> Phosphate + N Ribosylnicotinamide C11H15N2O5  (cytosol)
   Genes: WP_020559196.1 or WP_020561150.1

4. Purine nucleoside phosphorylase, EC 2.4.2.1
   Phosphate + N Ribosylnicotinamide C11H15N2O5 <-> H+ + Nicotinamide + Alpha-D-Ribose 1-phosphate  (cytosol)

5. NMN synthetase, EC 2.4.2.12
   H+ + Nicotinamide + 5-Phospho-alpha-D-ribose 1-diphosphate -> NMN + Diphosphate  (cytosol)
   Genes: WP_020561090.1

6. Nucleotide phosphatase, EC 2.4.2.1
   H+ + Nicotinate + Alpha-D-Ribose 1-phosphate -> Phosphate + Nicotinate D-ribonucleoside  (cytosol)

Genes: WP_020558010.1, WP_020559196.1, WP_020561150.1, WP_020561090.1

Subsystem: NAD Metabolism